Pathway: Pyruvate metabolism - Jannaschia ovalis
KEGG pathway jov00620
Organism: Jannaschia ovalis (Prokaryotes > Bacteria > Alphaproteobacteria > Jannaschia)
Genes are placed on KEGG's reference pathway by orthology. The organism may not use every step.
Only part of this genome's gene assignments is listed here.
Class: Metabolism > Carbohydrate metabolism

[Reactions]
- Pyruvate + Thiamin diphosphate => 2-(alpha-Hydroxyethyl)thiamine diphosphate. Pyruvate + Thiamin diphosphate <=> 2-(alpha-Hydroxyethyl)thiamine diphosphate + CO2 (R00014, EC 1.2.4.1). Catalysed by pyruvate dehydrogenase E1 component subunit alpha: pdhA (P8627_15305).
- 2-(alpha-Hydroxyethyl)thiamine diphosphate + Enzyme N6-(lipoyl)lysine <=> [Dihydrolipoyllysine-residue acetyltransferase] S-acetyldihydrolipoyllysine + Thiamin diphosphate (R03270, EC 1.2.4.1). Catalysed by pyruvate dehydrogenase E1 component subunit alpha: pdhA.
- Enzyme N6-(dihydrolipoyl)lysine <=> Enzyme N6-(lipoyl)lysine. Enzyme N6-(dihydrolipoyl)lysine + NAD+ <=> Enzyme N6-(lipoyl)lysine + NADH + H+ (R07618, EC 1.8.1.4). Catalysed by dihydrolipoyl dehydrogenase: lpdA (P8627_07485), lpdA (P8627_14470).
- (S)-Malate <=> Pyruvate + CO2. (S)-Malate + NADP+ <=> Pyruvate + CO2 + NADPH + H+ (R00216, EC 1.1.1.40). Catalysed by malate dehydrogenase (oxaloacetate-decarboxylating)(NADP+): P8627_08585.
- Oxaloacetate <=> (S)-Malate. (S)-Malate + NAD+ <=> Oxaloacetate + NADH + H+ (R00342, EC 1.1.1.37). Catalysed by malate dehydrogenase: mdh (P8627_07430).
- Phosphoenolpyruvate => Pyruvate. ATP + Pyruvate <=> ADP + Phosphoenolpyruvate (R00200, EC 2.7.1.40). Catalysed by pyruvate kinase: pyk (P8627_06080).
- Acetyl-CoA => Acetoacetyl-CoA. 2 Acetyl-CoA <=> CoA + Acetoacetyl-CoA (R00238, EC 2.3.1.9). Catalysed by acetyl-CoA C-acetyltransferase: P8627_04645.
- Acetyl-CoA => Malonyl-CoA. ATP + Acetyl-CoA + HCO3- <=> ADP + Orthophosphate + Malonyl-CoA (R00742, EC 6.4.1.2). Catalysed by acetyl-CoA carboxylase, biotin carboxylase subunit: accC (P8627_12455); acetyl-CoA carboxylase carboxyl transferase subunit beta: accD (P8627_09250); acetyl-CoA carboxylase biotin carboxyl carrier protein: accB (P8627_12460).
- Acetyl-CoA => alpha-Isopropylmalate. alpha-Isopropylmalate + CoA <=> Acetyl-CoA + 3-Methyl-2-oxobutanoic acid + H2O (R01213, EC 2.3.3.13). Catalysed by 2-isopropylmalate synthase: cimA (P8627_16180).
- Phosphoenolpyruvate => Pyruvate. Nucleoside triphosphate + Pyruvate <=> NDP + Phosphoenolpyruvate (R02320, EC 2.7.1.40). Catalysed by pyruvate kinase: pyk.
- (S)-Malate <=> Fumarate. (S)-Malate <=> Fumarate + H2O (R01082, EC 4.2.1.2). Catalysed by fumarate hydratase, class II: fumC (P8627_15555).
- Fumarate => Succinate. Quinone + Succinate <=> Hydroquinone + Fumarate (R02164, EC 1.3.5.1). Catalysed by succinate dehydrogenase subunit D: sdhC (P8627_09645).
- Acetaldehyde <=> Acetate. Acetaldehyde + NAD+ + H2O <=> Acetate + NADH + H+ (R00710, EC 1.2.1.3). Catalysed by aldehyde dehydrogenase (NAD+): P8627_04640.
- Ethanol <=> Acetaldehyde. Ethanol + NAD+ <=> Acetaldehyde + NADH + H+ (R00754, EC 1.1.1.1). Catalysed by S-(hydroxymethyl)glutathione dehydrogenase / alcohol dehydrogenase: P8627_09050.
- (R)-S-Lactoylglutathione => (R)-Lactate. (R)-S-Lactoylglutathione + H2O <=> Glutathione + (R)-Lactate (R01736, EC 3.1.2.6). Catalysed by hydroxyacylglutathione hydrolase: gloB (P8627_06715).

[Modules complete in this genome]
- CAM (Crassulacean acid metabolism), light (M00169)
